IMP biosynthesis via salvage pathway in Piscibacillus halophilus

Class: Purine metabolism. Proteins placed by automatic annotation (unreviewed entries).

Sub-pathway: IMP from hypoxanthine
Step 1 of 1: hypoxanthine phosphoribosyltransferase (EC 2.4.2.8). Genes: SAMN05216362_1539 (A0A1H9LYF9)
  GMP + diphosphate = guanine + 5-phospho-alpha-D-ribose 1-diphosphate [RHEA:25424]
  IMP + diphosphate = hypoxanthine + 5-phospho-alpha-D-ribose 1-diphosphate [RHEA:17973]
